MapMan bin: Carbohydrate metabolism > sucrose metabolism > triose-phosphate translocation
Species: Fragaria vesca
Database: MapMan bin assignment (PLAZA 5.0)
Identifier: 3.1.1
Parent bin: Carbohydrate metabolism > sucrose metabolism
Child terms with annotated genes: Carbohydrate metabolism > sucrose metabolism > triose-phosphate translocation > triose phosphate:phosphate translocator (2)

Carbohydrate metabolism > sucrose metabolism > triose-phosphate translocation > triose phosphate:phosphate translocator (2):
- FvH4_4g30170
- FvH4_3g08560
